L-asparagine degradation I

Organism: Zea mays
Source: CornCyc table of 20230103 (computationally predicted pathway/genome database)

Steps:
1. L-asparagine + H2O => L-aspartate + ammonium (EC 3.5.1.38, 3.5.1.1; ASPARAGHYD-RXN; location: periplasm (sensu Gram-negative Bacteria), cytosol)
   enzyme: asparaginase, encoded by Zm00001eb068280, Zm00001eb144460, Zm00001eb278900, Zm00001eb332070, Zm00001eb362310, Zm00001eb433970
   enzyme: glutamin-(asparagin-)ase, encoded by Zm00001eb185550, Zm00001d017352

Genes (8): Zm00001eb068280, Zm00001eb144460, Zm00001eb278900, Zm00001eb332070, Zm00001eb362310, Zm00001eb433970, Zm00001eb185550, Zm00001d017352

Identifier: ASPARAGINE-DEG1-PWY
Pathway class: L-asparagine Degradation
Evidence in the reference record: experimental

Summary (from the reference record of this pathway):
Asparagine is the first amino acid discovered in plants. It is the major nitrogen transport and storage compound. In plants, asparagine is further metabolized in two routes, via asparaginase (see asparagine degradation I) or asparagine aminotransferase (see asparagine degradation II). Studies in pea suggested that the predominant route differs in different tissues. The asparaginase pathway predominates in seeds, whereas the aminotransferase pathway predominates in leaves. In the asparaginase pathway, as depicted here, asparagine is deaminated to release aspartate and ammonia. The liberated ammonia is reassimilated and utilized in synthesis of all nitrogen-containing-compounds of the cell and in particular the amino acids. In plants, there is no evidence that the other product aspartate is further metabolized to phosphoenolpyruvate as depicted in the MetaCyc human pathway (asparagine degradation I).
